Two-component system - Erysipelothrix larvae
KEGG pathway erl02020
Organism: Erysipelothrix larvae (Prokaryotes > Bacteria > other Bacillota > Erysipelothrix)
The steps and any description are KEGG's general ones. This genome's genes are matched to them by orthology.
Class: Environmental Information Processing > Signal transduction

Interactions and regulation (reference wiring, genes placed by orthology):
* Key: -> activation, -| inhibition, => induced expression, =| repressed expression, --- binding, -+- dissociation, ..> indirect effect, -/- lost interaction, ... state change.
* Orthophosphate is linked to AOC36_05075 [phoR] (relation type not given)
* AOC36_05075 [phoR] -> AOC36_05080 [phoB1] (phosphorylation)
* AOC36_01915 [cssS] -> AOC36_01910 [cssR] (phosphorylation)
* AOC36_01910 [cssR] => AOC36_06355 [degP]/AOC36_07240 [degP]
* AOC36_08830 [yesM] -> AOC36_08825 [yesN] (phosphorylation)

Genes:
* AOC36_05075: alkaline phosphatase [K07636; EC 2.7.13.3]
* AOC36_05080: two-component system response regulator [K07658]
* AOC36_05115: hypothetical protein [K02040]
* AOC36_01915: histidine kinase [K07650; EC 2.7.13.3]
* AOC36_01910: two-component system response regulator [K07770]
* AOC36_06355: hypothetical protein [K04771; EC 3.4.21.107]
* AOC36_07240: hypothetical protein [K04771; EC 3.4.21.107]
* AOC36_00005: chromosomal replication initiator DnaA [K02313]
* AOC36_00700: hypothetical protein [K18345; EC 2.7.13.3]
* AOC36_09145: hypothetical protein [K07260; EC 3.4.17.14]
* AOC36_02440: hypothetical protein [K07260; EC 3.4.17.14]
* AOC36_00705: two-component system response regulator [K18987]
* AOC36_09190: hypothetical protein [K01910; EC 6.2.1.22]
* AOC36_09195: citrate lyase ACP [K01646]
* AOC36_09200: citrate lyase subunit beta [K01644; EC 4.1.3.34]
* AOC36_09205: citrate lyase subunit alpha [K01643; EC 2.8.3.10]
* AOC36_09210: hypothetical protein [K05964; EC 2.7.7.61]
* AOC36_09220: hypothetical protein [K05966; EC 2.4.2.52]
* AOC36_05875: citXG protein [K13927; EC 2.7.7.61, 2.4.2.52]
* AOC36_08130: malate dehydrogenase [K00027; EC 1.1.1.38]
* AOC36_03610: hypothetical protein [K07813]
* AOC36_07465: hypothetical protein [K11621]
* AOC36_02040: hypothetical protein [K02283; EC 7.4.2.8]
* AOC36_01765: glutamine synthetase [K01915; EC 6.3.1.2]
* AOC36_02430: acetyl-CoA acetyltransferase [K00626; EC 2.3.1.9]
* AOC36_04040: hypothetical protein [K02650]
* AOC36_08830: hypothetical protein [K07718; EC 2.7.13.3]
* AOC36_08825: hypothetical protein [K07720]
* AOC36_07820: protein tyrosine phosphatase [K25307; EC 3.1.3.48]
* AOC36_01355: UDP-N-acetyl glucosamine 2-epimerase [K01791; EC 5.1.3.14]
* AOC36_08630: UDP-N-acetyl glucosamine 2-epimerase [K01791; EC 5.1.3.14]
* AOC36_08710: UDP-N-acetyl glucosamine 2-epimerase [K01791; EC 5.1.3.14]
* AOC36_01340: UDP-N-acetyl-D-mannosaminuronic acid dehydrogenase [K02472; EC 1.1.1.336]
* AOC36_08635: UDP-N-acetyl-D-mannosaminuronic acid dehydrogenase [K02472; EC 1.1.1.336]
* AOC36_08715: UDP-N-acetyl-D-mannosaminuronic acid dehydrogenase [K02472; EC 1.1.1.336]
